Pathway: Ascorbate and aldarate metabolism - Silicimonas algicola
KEGG pathway salo00053
Organism: Silicimonas algicola (Prokaryotes > Bacteria > Alphaproteobacteria > Silicimonas)
Derived from the reference map by orthology, which does not show that the pathway is active here.
Class: Metabolism > Carbohydrate metabolism

[UDP-GlcA/GalA biosynthesis, UDP-Glc => UDP-GlcA => UDP-GalA (module M00999, complete in this genome)]
(1) UDP-glucose => UDP-glucuronate. UDP-glucose + H2O + 2 NAD+ <=> UDP-glucuronate + 2 NADH + 2 H+ (R00286, EC 1.1.1.22). Catalysed by UDPglucose 6-dehydrogenase: EF888_04930.
(2) UDP-glucuronate <=> UDP-D-galacturonate (R01385, EC 5.1.3.6). Catalysed by UDP-glucuronate 4-epimerase: EF888_04935.

[Further reactions]
L-Gulonate <=> L-Gulono-1,4-lactone. L-Gulono-1,4-lactone + H2O <=> L-Gulonate (R02933, EC 3.1.1.17). Catalysed by gluconolactonase: EF888_16040.
L-Galactose => L-Galactono-1,4-lactone. L-Galactose + NAD+ <=> L-Galactono-1,4-lactone + NADH + H+ (R07675, EC 1.1.1.122). Catalysed by D-threo-aldose 1-dehydrogenase: EF888_14425.
D-Glucuronolactone <=> D-Glucarate. D-Glucuronolactone + NAD+ + 2 H2O <=> D-Glucarate + NADH + H+ (R02957, EC 1.2.1.3). Catalysed by aldehyde dehydrogenase (NAD+): EF888_00075, EF888_13000.
5-Dehydro-4-deoxy-D-glucarate <=> 2,5-Dioxopentanoate. 5-Dehydro-4-deoxy-D-glucarate <=> 2,5-Dioxopentanoate + H2O + CO2 (R02279, EC 4.2.1.41). Catalysed by 5-dehydro-4-deoxyglucarate dehydratase: EF888_14300.
2,5-Dioxopentanoate <=> 2-Oxoglutarate. 2,5-Dioxopentanoate + NADP+ + H2O <=> 2-Oxoglutarate + NADPH + H+ (R00264, EC 1.2.1.26, 1.2.1.3). Catalysed by aldehyde dehydrogenase (NAD+): EF888_00075, EF888_13000; 2,5-dioxopentanoate dehydrogenase: EF888_14295.
2-Dehydro-3-deoxy-L-arabinonate <=> 2,5-Dioxopentanoate. 2-Dehydro-3-deoxy-L-arabinonate <=> 2,5-Dioxopentanoate + H2O (R02278, EC 4.2.1.43). Catalysed by 2-keto-3-deoxy-L-arabinonate dehydratase: EF888_19155.
D-Galacturonate => D-Galactaro-1,5-lactone. D-Galacturonate + NAD+ <=> D-Galactaro-1,5-lactone + NADH + H+ (R10841, EC 1.1.1.203). Catalysed by uronate dehydrogenase: EF888_14405.
3-Dehydro-L-gulonate => 3-Dehydro-L-gulonate 6-phosphate. 3-Dehydro-L-gulonate + ATP <=> 3-Dehydro-L-gulonate 6-phosphate + ADP (R07127, EC 2.7.1.53). Catalysed by L-xylulokinase: EF888_08035.

[Modules complete in this genome]
UDP-GlcA/GalA biosynthesis, UDP-Glc => UDP-GlcA => UDP-GalA (M00999)
